# Atp11c
Organism: Mus musculus (translated from human by orthology)
Identifier: Q9QZW0
Protein name: Phospholipid-transporting ATPase 11C

Regulation collected from pathway and interaction resources:
1. Atm (Serine-protein kinase ATM) acts on Atp11c [SPIKE; PMID 17525332]
2. Ar (Androgen receptor) regulates transcription of Atp11c [HTRIdb; PMID 20610535]
3. Binding partners, no direction known: Tmem30a [HINT, IntAct; PMID 21914794, 31571211, 32493773, 32997992, 33961781, 34922944]